Organism: Insolitispirillum peregrinum. Proteins placed by automatic annotation (unreviewed entries).

Member: 6-carboxytetrahydropterin synthase (EC 4.1.2.50). Genes: SAMN05421779_104387 (A0A1N7MVK3)
  7,8-dihydroneopterin 3'-triphosphate + H2O = 6-carboxy-5,6,7,8-tetrahydropterin + triphosphate + acetaldehyde + 2 H(+) [RHEA:27966]
Member: 7-carboxy-7-deazaguanine synthase (EC 4.3.99.3). Genes: queE (SAMN05421779_104388, A0A1N7MVR7)
  6-carboxy-5,6,7,8-tetrahydropterin + H(+) = 7-carboxy-7-carbaguanine + NH4(+) [RHEA:27974]
Member: 7-cyano-7-deazaguanine synthase (EC 6.3.4.20). Genes: queC (SAMN05421779_104389, A0A1N7MVZ4)
  7-carboxy-7-carbaguanine + NH4(+) + 2 ATP = 7-cyano-7-carbaguanine + 2 AMP + 2 diphosphate + 2 H(+) [RHEA:27982]

Pathway: 7-cyano-7-deazaguanine biosynthesis (purine metabolism) in Insolitispirillum peregrinum.
